Lipoprotein biosynthesis (signal peptide cleavage) in Micromonospora halophytica

Class: Protein modification. Proteins placed by automatic annotation (unreviewed entries).

Other members. Genes: lspA (GA0070560_102137, A0A1C5GVH0)
